Organism: Sutterella parvirubra YIT 11816. Proteins placed by automatic annotation (unreviewed entries).

Sub-pathway: isopentenyl diphosphate from 1-deoxy-D-xylulose 5-phosphate
Step 1 of 6: 1-deoxy-D-xylulose-5-phosphate reductoisomerase (EC 1.1.1.267). Genes: dxr (HMPREF9440_02282, H3KHN6)
  2-C-methyl-D-erythritol 4-phosphate + NADP(+) = 1-deoxy-D-xylulose 5-phosphate + NADPH + H(+) [RHEA:13717]
Step 3 of 6: 4-(cytidine 5'-diphospho)-2-C-methyl-D-erythritol kinase (EC 2.7.1.148). Genes: ispE (HMPREF9440_02159, H3KHB6)
  4-CDP-2-C-methyl-D-erythritol + ATP = 4-CDP-2-C-methyl-D-erythritol 2-phosphate + ADP + H(+) [RHEA:18437]
Step 4 of 6: 2-C-methyl-D-erythritol 2,4-cyclodiphosphate synthase (EC 4.6.1.12); 2-C-methyl-D-erythritol 4-phosphate cytidylyltransferase (EC 2.7.7.60). Genes: ispDF (HMPREF9440_00969, H3KE08)
  4-CDP-2-C-methyl-D-erythritol 2-phosphate = 2-C-methyl-D-erythritol 2,4-cyclic diphosphate + CMP [RHEA:23864]
  2-C-methyl-D-erythritol 4-phosphate + CTP + H(+) = 4-CDP-2-C-methyl-D-erythritol + diphosphate [RHEA:13429]
Step 5 of 6: (E)-4-hydroxy-3-methylbut-2-enyl-diphosphate synthase (flavodoxin) (EC 1.17.7.3). Genes: ispG (HMPREF9440_01608, H3KFT9)
  (2E)-4-hydroxy-3-methylbut-2-enyl diphosphate + oxidized [flavodoxin] + H2O + 2 H(+) = 2-C-methyl-D-erythritol 2,4-cyclic diphosphate + reduced [flavodoxin] [RHEA:43604]
Step 6 of 6: 4-hydroxy-3-methylbut-2-enyl diphosphate reductase (EC 1.17.7.4). Genes: ispH (HMPREF9440_01915, H3KGN3)
  dimethylallyl diphosphate + 2 oxidized [2Fe-2S]-[ferredoxin] + H2O = (2E)-4-hydroxy-3-methylbut-2-enyl diphosphate + 2 reduced [2Fe-2S]-[ferredoxin] + 2 H(+) [RHEA:24825]
  isopentenyl diphosphate + 2 oxidized [2Fe-2S]-[ferredoxin] + H2O = (2E)-4-hydroxy-3-methylbut-2-enyl diphosphate + 2 reduced [2Fe-2S]-[ferredoxin] + 2 H(+) [RHEA:24488]

Pathway: isopentenyl diphosphate biosynthesis via DXP pathway (isoprenoid biosynthesis) in Sutterella parvirubra YIT 11816.
